Organism: Faecalibacterium prausnitzii L2-6. Proteins placed by automatic annotation (unreviewed entries).

Sub-pathway: nicotinate D-ribonucleotide from nicotinate
Step 1 of 1: nicotinate phosphoribosyltransferase (EC 6.3.4.21). Genes: FP2_08020 (D4K4F4)
  5-phospho-alpha-D-ribose 1-diphosphate + nicotinate + ATP + H2O = nicotinate beta-D-ribonucleotide + ADP + phosphate + diphosphate [RHEA:36163]

Sub-pathway: deamido-NAD(+) from nicotinate D-ribonucleotide
Step 1 of 1: nicotinate-nucleotide adenylyltransferase (EC 2.7.7.18). Genes: nadD (FP2_02260, D4K318)
  nicotinate beta-D-ribonucleotide + ATP + H(+) = deamido-NAD(+) + diphosphate [RHEA:22860]

Sub-pathway: NAD(+) from deamido-NAD(+) (L-Gln route)
Step 1 of 1: NAD(+) synthase (glutamine-hydrolyzing) (EC 6.3.5.1). Genes: nadE (FP2_09800, D4K4U4)
  deamido-NAD(+) + L-glutamine + ATP + H2O = L-glutamate + AMP + diphosphate + NAD(+) + H(+) [RHEA:24384]

Pathway: NAD(+) biosynthesis (cofactor biosynthesis) in Faecalibacterium prausnitzii L2-6.
